RNA degradation - Torulaspora delbrueckii
KEGG pathway tdl03018
Organism: Torulaspora delbrueckii (Eukaryotes > Fungi > Ascomycetes > Saccharomycetes)
Derived from the reference map by orthology, which does not show that the pathway is active here.
Class: Genetic Information Processing > Folding, sorting and degradation

## Interactions and regulation (reference wiring, genes placed by orthology)
- Key: -> activation, -| inhibition, => induced expression, =| repressed expression, --- binding, -+- dissociation, ..> indirect effect, -/- lost interaction, ... state change.
- TDEL0F01750 --- TDEL0B07650
- TDEL0A01350 -> TDEL0B07650 (binding/association)
- TDEL0A01350 -> TDEL0A07940

## Genes
- TDEL0G04070 (TDEL_0G04070): hypothetical protein [K12584; EC 3.6.1.59]
- TDEL0E00460 (TDEL_0E00460): hypothetical protein [K07573]
- TDEL0E02820 (TDEL_0E02820): hypothetical protein [K03679]
- TDEL0A00320 (TDEL_0A00320): exosome complex component RRP40 [K03681]
- TDEL0C05620 (TDEL_0C05620): hypothetical protein [K12586]
- TDEL0F02890 (TDEL_0F02890): hypothetical protein [K12587]
- TDEL0G02560 (TDEL_0G02560): hypothetical protein [K12589]
- TDEL0E04840 (TDEL_0E04840): hypothetical protein [K11600]
- TDEL0F03160 (TDEL_0F03160): hypothetical protein [K12590]
- TDEL0E03380 (TDEL_0E03380): hypothetical protein [K03678]
- TDEL0D02380 (TDEL_0D02380): hypothetical protein [K12585; EC 3.1.13.-]
- TDEL0G04440 (TDEL_0G04440): hypothetical protein [K12591; EC 3.1.13.-]
- TDEL0E02540 (TDEL_0E02540): hypothetical protein [K12592]
- TDEL0A07410 (TDEL_0A07410): hypothetical protein [K12594]
- TDEL0E00670 (TDEL_0E00670): hypothetical protein [K03514; EC 2.7.7.19]
- TDEL0H01630 (TDEL_0H01630): hypothetical protein [K12597]
- TDEL0D01990 (TDEL_0D01990): hypothetical protein [K12598; EC 5.6.2.6]
- TDEL0E01090 (TDEL_0E01090): hypothetical protein [K12599; EC 5.6.2.6]
- TDEL0H00250 (TDEL_0H00250): hypothetical protein [K12600]
- TDEL0D05940 (TDEL_0D05940): hypothetical protein [K12601]
- TDEL0H03730 (TDEL_0H03730): hypothetical protein [K12603; EC 3.1.13.4]
- TDEL0A07880 (TDEL_0A07880): hypothetical protein [K12604]
- TDEL0C02010 (TDEL_0C02010): hypothetical protein [K12605]
- TDEL0C05120 (TDEL_0C05120): hypothetical protein [K12580]
- TDEL0H02330 (TDEL_0H02330): hypothetical protein [K12580]
- TDEL0H01950 (TDEL_0H01950): hypothetical protein [K10643; EC 2.3.2.27]
- TDEL0A07940 (TDEL_0A07940): hypothetical protein [K12581]
- TDEL0E00810 (TDEL_0E00810): hypothetical protein [K12606]
- TDEL0C00680 (TDEL_0C00680): hypothetical protein [K12608]
- TDEL0C06360 (TDEL_0C06360): hypothetical protein [K12609]
- TDEL0A01350 (TDEL_0A01350): hypothetical protein [K13126]
- TDEL0F01750 (TDEL_0F01750): hypothetical protein [K12571; EC 3.1.13.4]
- TDEL0B07650 (TDEL_0B07650): hypothetical protein [K12572]
- TDEL0A00200 (TDEL_0A00200): hypothetical protein [K12612]
- TDEL0B05170 (TDEL_0B05170): hypothetical protein [K12613; EC 3.6.1.62]
- TDEL0C02100 (TDEL_0C02100): hypothetical protein [K12614; EC 5.6.2.7]
- TDEL0B05610 (TDEL_0B05610): hypothetical protein [K12615]
- TDEL0A07650 (TDEL_0A07650): hypothetical protein [K12617]
- TDEL0F01070 (TDEL_0F01070): hypothetical protein [K12618; EC 3.1.13.-]
- TDEL0B02780 (TDEL_0B02780): hypothetical protein [K12619; EC 3.1.13.-]
- TDEL0H01120 (TDEL_0H01120): hypothetical protein [K12620]
- TDEL0B04360 (TDEL_0B04360): hypothetical protein [K12621]
- TDEL0D00990 (TDEL_0D00990): hypothetical protein [K12622]
- TDEL0C02700 (TDEL_0C02700): hypothetical protein [K12623]
- TDEL0B04180 (TDEL_0B04180): hypothetical protein [K12624]
- TDEL0D02490 (TDEL_0D02490): hypothetical protein [K12625]
- TDEL0B04830 (TDEL_0B04830): hypothetical protein [K12626]
- TDEL0E04990 (TDEL_0E04990): hypothetical protein [K12627]
- TDEL0G00860 (TDEL_0G00860): hypothetical protein [K01689; EC 4.2.1.11]
- TDEL0A07180 (TDEL_0A07180): hypothetical protein [K00850; EC 2.7.1.11]
- TDEL0G01090 (TDEL_0G01090): hypothetical protein [K00850; EC 2.7.1.11]
- TDEL0E01560 (TDEL_0E01560): hypothetical protein [K04043]
- TDEL0C01420 (TDEL_0C01420): hypothetical protein [K04043]
- TDEL0G04230 (TDEL_0G04230): hypothetical protein [K04077; EC 5.6.1.7]
- TDEL0D03780 (TDEL_0D03780): hypothetical protein [K04077; EC 5.6.1.7]
